Exchange/demand reaction in Lachnospiraceae nov ERR1022390
Subsystem of AGORA2 Lachnospiraceae nov ERR1022390, a genome-scale metabolic model of Lachnospiraceae nov ERR1022390, version 2.01. It holds 119 reactions and 126 genes.
Reactions are grouped by the subsystem they have in other AGORA2 strains.

reaction | equation | compartment | EC | gene rule | PMID
Demand for ATP, Cytosolic | ATP + H2O -> ADP + H+ + phosphate | cytoplasm | - | - | -
DNA replication | -> DNA replication | cytoplasm | - | unknown gene and ERR1022390.contigs.RAST.CDS.969 and (ERR1022390.contigs.RAST.CDS.1123 or ERR1022390.contigs.RAST.CDS.1484) and ERR1022390.contigs.RAST.CDS.1025 and (ERR1022390.contigs.RAST.CDS.1029 or ERR1022390.contigs.RAST.CDS.1403) and (ERR1022390.contigs.RAST.CDS.244 or ERR1022390.contigs.RAST.CDS.3149 or ERR1022390.contigs.RAST.CDS.2951) and (ERR1022390.contigs.RAST.CDS.1931 or ERR1022390.contigs.RAST.CDS.2523) and unknown gene and ERR1022390.contigs.RAST.CDS.2909 and ERR1022390.contigs.RAST.CDS.1831 and ERR1022390.contigs.RAST.CDS.197 and ERR1022390.contigs.RAST.CDS.1024 and ERR1022390.contigs.RAST.CDS.2103 and (ERR1022390.contigs.RAST.CDS.2494 or ERR1022390.contigs.RAST.CDS.1531) and unknown gene and (ERR1022390.contigs.RAST.CDS.2204 or ERR1022390.contigs.RAST.CDS.67 or ERR1022390.contigs.RAST.CDS.3041 or ERR1022390.contigs.RAST.CDS.1429 or ERR1022390.contigs.RAST.CDS.3036 or ERR1022390.contigs.RAST.CDS.112 or ERR1022390.contigs.RAST.CDS.1237 or ERR1022390.contigs.RAST.CDS.53 or ERR1022390.contigs.RAST.CDS.1657 or ERR1022390.contigs.RAST.CDS.2501 or ERR1022390.contigs.RAST.CDS.470) and ERR1022390.contigs.RAST.CDS.2910 and (ERR1022390.contigs.RAST.CDS.1404 or ERR1022390.contigs.RAST.CDS.1028) and ERR1022390.contigs.RAST.CDS.1250 and ERR1022390.contigs.RAST.CDS.1678 and (ERR1022390.contigs.RAST.CDS.82 or ERR1022390.contigs.RAST.CDS.42 or ERR1022390.contigs.RAST.CDS.1106 or ERR1022390.contigs.RAST.CDS.3359 or ERR1022390.contigs.RAST.CDS.2216 or ERR1022390.contigs.RAST.CDS.1107 or ERR1022390.contigs.RAST.CDS.1101) and ERR1022390.contigs.RAST.CDS.448 and unknown gene | -
Protein biosynthesis | -> Protein biosynthesis | cytoplasm | - | ERR1022390.contigs.RAST.CDS.3403 and unknown gene and ERR1022390.contigs.RAST.CDS.854 and ERR1022390.contigs.RAST.CDS.2009 and ERR1022390.contigs.RAST.CDS.243 and ERR1022390.contigs.RAST.CDS.1389 and ERR1022390.contigs.RAST.CDS.2007 and unknown gene and ERR1022390.contigs.RAST.CDS.488 and ERR1022390.contigs.RAST.CDS.2014 and ERR1022390.contigs.RAST.CDS.2366 and ERR1022390.contigs.RAST.CDS.3055 and ERR1022390.contigs.RAST.CDS.2015 and ERR1022390.contigs.RAST.CDS.1399 and ERR1022390.contigs.RAST.CDS.1829 and ERR1022390.contigs.RAST.CDS.3295 and ERR1022390.contigs.RAST.CDS.959 and ERR1022390.contigs.RAST.CDS.1512 and ERR1022390.contigs.RAST.CDS.727 and ERR1022390.contigs.RAST.CDS.1998 and ERR1022390.contigs.RAST.CDS.1023 and ERR1022390.contigs.RAST.CDS.1007 and ERR1022390.contigs.RAST.CDS.3364 and ERR1022390.contigs.RAST.CDS.817 and ERR1022390.contigs.RAST.CDS.1996 and ERR1022390.contigs.RAST.CDS.390 and ERR1022390.contigs.RAST.CDS.306 and ERR1022390.contigs.RAST.CDS.3294 and ERR1022390.contigs.RAST.CDS.2809 and ERR1022390.contigs.RAST.CDS.2011 and ERR1022390.contigs.RAST.CDS.811 and ERR1022390.contigs.RAST.CDS.2855 and ERR1022390.contigs.RAST.CDS.1997 and ERR1022390.contigs.RAST.CDS.2020 and ERR1022390.contigs.RAST.CDS.2006 and (ERR1022390.contigs.RAST.CDS.856 or ERR1022390.contigs.RAST.CDS.1559) and ERR1022390.contigs.RAST.CDS.389 and ERR1022390.contigs.RAST.CDS.3400 and ERR1022390.contigs.RAST.CDS.2021 and ERR1022390.contigs.RAST.CDS.1993 and ERR1022390.contigs.RAST.CDS.2019 and ERR1022390.contigs.RAST.CDS.1472 and ERR1022390.contigs.RAST.CDS.2865 and ERR1022390.contigs.RAST.CDS.1398 and ERR1022390.contigs.RAST.CDS.340 and ERR1022390.contigs.RAST.CDS.2508 and ERR1022390.contigs.RAST.CDS.2017 and ERR1022390.contigs.RAST.CDS.812 and ERR1022390.contigs.RAST.CDS.2010 and ERR1022390.contigs.RAST.CDS.2005 and ERR1022390.contigs.RAST.CDS.1331 and ERR1022390.contigs.RAST.CDS.2633 and ERR1022390.contigs.RAST.CDS.2016 and ERR1022390.contigs.RAST.CDS.97 and ERR1022390.contigs.RAST.CDS.813 and ERR1022390.contigs.RAST.CDS.788 and ERR1022390.contigs.RAST.CDS.1478 and ERR1022390.contigs.RAST.CDS.2008 and unknown gene and ERR1022390.contigs.RAST.CDS.1285 and ERR1022390.contigs.RAST.CDS.1332 and ERR1022390.contigs.RAST.CDS.2024 and ERR1022390.contigs.RAST.CDS.2025 and ERR1022390.contigs.RAST.CDS.855 and ERR1022390.contigs.RAST.CDS.1995 and ERR1022390.contigs.RAST.CDS.1558 and ERR1022390.contigs.RAST.CDS.2012 and ERR1022390.contigs.RAST.CDS.853 and ERR1022390.contigs.RAST.CDS.245 and ERR1022390.contigs.RAST.CDS.490 and ERR1022390.contigs.RAST.CDS.2013 and ERR1022390.contigs.RAST.CDS.2018 and ERR1022390.contigs.RAST.CDS.2023 and ERR1022390.contigs.RAST.CDS.1514 and ERR1022390.contigs.RAST.CDS.1684 and ERR1022390.contigs.RAST.CDS.2102 and ERR1022390.contigs.RAST.CDS.2022 | -
RNA transcription | -> RNA transcription | cytoplasm | - | ERR1022390.contigs.RAST.CDS.810 and unknown genes and ERR1022390.contigs.RAST.CDS.2623 and ERR1022390.contigs.RAST.CDS.1994 and ERR1022390.contigs.RAST.CDS.471 and ERR1022390.contigs.RAST.CDS.1485 and ERR1022390.contigs.RAST.CDS.1022 and unknown gene and ERR1022390.contigs.RAST.CDS.809 and ERR1022390.contigs.RAST.CDS.1675 and ERR1022390.contigs.RAST.CDS.1475 | -
Boundary reactions, cytoplasm, leaves the system: 4-Hydroxy-benzyl alcohol; 5-deoxyribose; Hydroquinone.
Boundary reactions, cytoplasm, both ways: 4,5-dihydroxy-2,3-pentanedione; Produced biomass; Peptidoglycan polymer (n-1 subunits).
Boundary reactions, extracellular, both ways: meso-2,6-Diaminoheptanedioate; L-cysteate(1-); N-acetyl-D-glucosamine; Adenosylcobalamin; L-alanine; L-alanyl-L-aspartate; L-alanyl-L-glutamine; L-alanyl-L-glutamate; L-alanylglycine; L-alanyl-L-histidine; L-alanyl-L-leucine; L-alanyl-L-threonine; Allantoin; L-arabinose; Arbutin; L-arginine; Biotin; butanesulfonate; calcium(2+); Cob(I)alamin; Cob(II)alamin; Cadmium; cellobiose; L-cysteinylglycine; Chloride; Carbon dioxide; Co2+; chromate; cytosine; Cu2+; 2-deoxy-D-ribose; ethanesulfonate; Fe2+; Fe3+; Folate; Formate; D-Fructose; D-Galactose; galactitol; D-Glucosamine; D-glucose; L-glutamine; Glycine; Glycyl-L-asparagine; Glycyl-L-aspartate; Glycerol 3-phosphate; Gly-Cys; Glycyl-L-glutamine; Glycyl-L-glutamate; Glycylleucine; Glycyl-L-methionine; Glycylphenylalanine; Glycylproline; Glycyl-L-tyrosine; proton; Water; hexanesulfonate; Hg2+; Hypoxanthine; L-isoleucine; Isethionic acid; potassium; D-lactate; L-leucine; L-lysine; Maltose; D-Mannose; D-Methionine; L-methionine; L-methionyl-L-alanine; L-methionine-R-sulfoxide; L-Methionine Sulfoxide; magnesium; Mn2+; D-Mannitol; 3-(n-Morpholino)Propanesulfonic Acid; Menaquinone 7; methanesulfonate; Sodium; Nicotinate; Ammonium; O2; octadecanoate (n-C18:0); Ornithine; Lead; L-phenylalanine; Protoheme; hydrogenphosphate; (R)-Pantothenate; L-proline; Putrescine; D-ribose; Riboflavin; Salicin; D-glucitol; L-serine; sulfate; Spermidine; Succinate; Sucrose; sulfoacetate; Taurine; Thiamin; Trehalose; L-tryptophan; L-tyrosine; uracil; L-valine; Zinc.

Genes: ERR1022390.contigs.RAST.CDS.969, ERR1022390.contigs.RAST.CDS.1123, ERR1022390.contigs.RAST.CDS.1484, ERR1022390.contigs.RAST.CDS.1025, ERR1022390.contigs.RAST.CDS.1029, ERR1022390.contigs.RAST.CDS.1403, ERR1022390.contigs.RAST.CDS.244, ERR1022390.contigs.RAST.CDS.3149, ERR1022390.contigs.RAST.CDS.2951, ERR1022390.contigs.RAST.CDS.1931, ERR1022390.contigs.RAST.CDS.2523, ERR1022390.contigs.RAST.CDS.2909, ERR1022390.contigs.RAST.CDS.1831, ERR1022390.contigs.RAST.CDS.197, ERR1022390.contigs.RAST.CDS.1024, ERR1022390.contigs.RAST.CDS.2103, ERR1022390.contigs.RAST.CDS.2494, ERR1022390.contigs.RAST.CDS.1531, ERR1022390.contigs.RAST.CDS.2204, ERR1022390.contigs.RAST.CDS.67, ERR1022390.contigs.RAST.CDS.3041, ERR1022390.contigs.RAST.CDS.1429, ERR1022390.contigs.RAST.CDS.3036, ERR1022390.contigs.RAST.CDS.112, ERR1022390.contigs.RAST.CDS.1237, ERR1022390.contigs.RAST.CDS.53, ERR1022390.contigs.RAST.CDS.1657, ERR1022390.contigs.RAST.CDS.2501, ERR1022390.contigs.RAST.CDS.470, ERR1022390.contigs.RAST.CDS.2910, ERR1022390.contigs.RAST.CDS.1404, ERR1022390.contigs.RAST.CDS.1028, ERR1022390.contigs.RAST.CDS.1250, ERR1022390.contigs.RAST.CDS.1678, ERR1022390.contigs.RAST.CDS.82, ERR1022390.contigs.RAST.CDS.42, ERR1022390.contigs.RAST.CDS.1106, ERR1022390.contigs.RAST.CDS.3359, ERR1022390.contigs.RAST.CDS.2216, ERR1022390.contigs.RAST.CDS.1107, ERR1022390.contigs.RAST.CDS.1101, ERR1022390.contigs.RAST.CDS.448, ERR1022390.contigs.RAST.CDS.3403, ERR1022390.contigs.RAST.CDS.854, ERR1022390.contigs.RAST.CDS.2009, ERR1022390.contigs.RAST.CDS.243, ERR1022390.contigs.RAST.CDS.1389, ERR1022390.contigs.RAST.CDS.2007, ERR1022390.contigs.RAST.CDS.488, ERR1022390.contigs.RAST.CDS.2014, ERR1022390.contigs.RAST.CDS.2366, ERR1022390.contigs.RAST.CDS.3055, ERR1022390.contigs.RAST.CDS.2015, ERR1022390.contigs.RAST.CDS.1399, ERR1022390.contigs.RAST.CDS.1829, ERR1022390.contigs.RAST.CDS.3295, ERR1022390.contigs.RAST.CDS.959, ERR1022390.contigs.RAST.CDS.1512, ERR1022390.contigs.RAST.CDS.727, ERR1022390.contigs.RAST.CDS.1998, ERR1022390.contigs.RAST.CDS.1023, ERR1022390.contigs.RAST.CDS.1007, ERR1022390.contigs.RAST.CDS.3364, ERR1022390.contigs.RAST.CDS.817, ERR1022390.contigs.RAST.CDS.1996, ERR1022390.contigs.RAST.CDS.390, ERR1022390.contigs.RAST.CDS.306, ERR1022390.contigs.RAST.CDS.3294, ERR1022390.contigs.RAST.CDS.2809, ERR1022390.contigs.RAST.CDS.2011, ERR1022390.contigs.RAST.CDS.811, ERR1022390.contigs.RAST.CDS.2855, ERR1022390.contigs.RAST.CDS.1997, ERR1022390.contigs.RAST.CDS.2020, ERR1022390.contigs.RAST.CDS.2006, ERR1022390.contigs.RAST.CDS.856, ERR1022390.contigs.RAST.CDS.1559, ERR1022390.contigs.RAST.CDS.389, ERR1022390.contigs.RAST.CDS.3400, ERR1022390.contigs.RAST.CDS.2021, ERR1022390.contigs.RAST.CDS.1993, ERR1022390.contigs.RAST.CDS.2019, ERR1022390.contigs.RAST.CDS.1472, ERR1022390.contigs.RAST.CDS.2865, ERR1022390.contigs.RAST.CDS.1398, ERR1022390.contigs.RAST.CDS.340, ERR1022390.contigs.RAST.CDS.2508, ERR1022390.contigs.RAST.CDS.2017, ERR1022390.contigs.RAST.CDS.812, ERR1022390.contigs.RAST.CDS.2010, ERR1022390.contigs.RAST.CDS.2005, ERR1022390.contigs.RAST.CDS.1331, ERR1022390.contigs.RAST.CDS.2633, ERR1022390.contigs.RAST.CDS.2016, ERR1022390.contigs.RAST.CDS.97, ERR1022390.contigs.RAST.CDS.813, ERR1022390.contigs.RAST.CDS.788, ERR1022390.contigs.RAST.CDS.1478, ERR1022390.contigs.RAST.CDS.2008, ERR1022390.contigs.RAST.CDS.1285, ERR1022390.contigs.RAST.CDS.1332, ERR1022390.contigs.RAST.CDS.2024, ERR1022390.contigs.RAST.CDS.2025, ERR1022390.contigs.RAST.CDS.855, ERR1022390.contigs.RAST.CDS.1995, ERR1022390.contigs.RAST.CDS.1558, ERR1022390.contigs.RAST.CDS.2012, ERR1022390.contigs.RAST.CDS.853, ERR1022390.contigs.RAST.CDS.245, ERR1022390.contigs.RAST.CDS.490, ERR1022390.contigs.RAST.CDS.2013, ERR1022390.contigs.RAST.CDS.2018, ERR1022390.contigs.RAST.CDS.2023, ERR1022390.contigs.RAST.CDS.1514, ERR1022390.contigs.RAST.CDS.1684, ERR1022390.contigs.RAST.CDS.2102, ERR1022390.contigs.RAST.CDS.2022, ERR1022390.contigs.RAST.CDS.810, ERR1022390.contigs.RAST.CDS.2623, ERR1022390.contigs.RAST.CDS.1994, ERR1022390.contigs.RAST.CDS.471, ERR1022390.contigs.RAST.CDS.1485, ERR1022390.contigs.RAST.CDS.1022, ERR1022390.contigs.RAST.CDS.809, ERR1022390.contigs.RAST.CDS.1675, ERR1022390.contigs.RAST.CDS.1475